One subsystem of Lelliottia_amnigena_S31_bc31_testmultiplegenomes (TheMEMOLab/SalmonMicrobialGenomeAtlas_SMGA), a genome-scale metabolic model of Lelliottia amnigena: 13 reactions and 30 genes.

- D-ribulose 5-phosphate(2-) => 3,4-dihydroxy-2-butanone 4-phosphate + Formate + H+ in the cytosol. 3,4-Dihydroxy-2-butanone-4-phosphate synthase (EC 4.1.99.12), encoded by Lelliottia_amnigena_S31_bc31__testmultiplegenomes.RAST.CDS.3283.
- 4-(1-D-Ribitylamino)-5-aminouracil + 3,4-dihydroxy-2-butanone 4-phosphate => 6,7-Dimethyl-8-(1-D-ribityl)lumazine + 2 H2O + phosphate in the cytosol. riboflavin synthase (EC 2.5.1.78, 2.5.1.9), encoded by Lelliottia_amnigena_S31_bc31__testmultiplegenomes.RAST.CDS.632.
- 2 6,7-Dimethyl-8-(1-D-ribityl)lumazine => 4-(1-D-Ribitylamino)-5-aminouracil + Riboflavin in the cytosol. riboflavin synthase (EC 2.5.1.9), encoded by Lelliottia_amnigena_S31_bc31__testmultiplegenomes.RAST.CDS.3933.
- ATP + Riboflavin => ADP + FMN + H+ in the cytosol. Riboflavin Kinase (EC 2.7.1.26), encoded by Lelliottia_amnigena_S31_bc31__testmultiplegenomes.RAST.CDS.1100 or Lelliottia_amnigena_S31_bc31__testmultiplegenomes.RAST.CDS.1101 or Lelliottia_amnigena_S31_bc31__testmultiplegenomes.RAST.CDS.1102.
- ATP + FMN + H+ => FAD + Diphosphate in the cytosol. FMN Adenylyltransferase (EC 2.7.7.2), encoded by Lelliottia_amnigena_S31_bc31__testmultiplegenomes.RAST.CDS.1101 or Lelliottia_amnigena_S31_bc31__testmultiplegenomes.RAST.CDS.1102 or Lelliottia_amnigena_S31_bc31__testmultiplegenomes.RAST.CDS.1100.
- FMN + H+ + NADPH => Reduced FMN + NADP+ in the cytosol. FMN reductase (EC 1.5.1.-, 1.5.1.38, 1.5.1.39), encoded by Lelliottia_amnigena_S31_bc31__testmultiplegenomes.RAST.CDS.5749.
- 4 Fe2+ + 4 H+ + O2 => 4 Fe3+ + 2 H2O in the cytosol. Ferroxidase (EC 1.16.3.1), encoded by Lelliottia_amnigena_S31_bc31__testmultiplegenomes.RAST.CDS.2869 or Lelliottia_amnigena_S31_bc31__testmultiplegenomes.RAST.CDS.2870.
- GTP + 3 H2O => 2,5-Diamino-6-hydroxy-4-(5-phosphoribosylamino)-pyrimidine + Formate + 2 H+ + Diphosphate in the cytosol. GTP cyclohydrolase II, encoded by Lelliottia_amnigena_S31_bc31__testmultiplegenomes.RAST.CDS.4538.
- 2,5-Diamino-6-hydroxy-4-(5-phosphoribosylamino)-pyrimidine + H2O + H+ => 5-Amino-6-(5-phosphoribosylamino)uracil + Ammonium in the cytosol. diaminohydroxyphosphoribosylaminopyrimidine deaminase, encoded by Lelliottia_amnigena_S31_bc31__testmultiplegenomes.RAST.CDS.633.
- 5-Amino-6-(5-phosphoribosylamino)uracil + H+ + NADPH => 5-Amino-6-(5-phosphoribitylamino)uracil + NADP+ in the cytosol. 5-amino-6-(5-phosphoribosylamino)uracil reductase (EC 1.1.1.193), encoded by Lelliottia_amnigena_S31_bc31__testmultiplegenomes.RAST.CDS.633.
- 5-Amino-6-(5-phosphoribitylamino)uracil + H2O => 4-(1-D-Ribitylamino)-5-aminouracil + phosphate in the cytosol. pyrimidine phosphatase (EC 3.1.3.-, 3.1.3.104), encoded by Lelliottia_amnigena_S31_bc31__testmultiplegenomes.RAST.CDS.2498 or (Lelliottia_amnigena_S31_bc31__testmultiplegenomes.RAST.CDS.5965 or Lelliottia_amnigena_S31_bc31__testmultiplegenomes.RAST.CDS.5966 or Lelliottia_amnigena_S31_bc31__testmultiplegenomes.RAST.CDS.5964).
- ATP + GTP => AMP + Guanosine 3-diphosphate 5-triphosphate + H+ in the cytosol. GTP diphosphokinase (EC 2.7.6.5), encoded by (Lelliottia_amnigena_S31_bc31__testmultiplegenomes.RAST.CDS.3689 or Lelliottia_amnigena_S31_bc31__testmultiplegenomes.RAST.CDS.3688) or (Lelliottia_amnigena_S31_bc31__testmultiplegenomes.RAST.CDS.1994 or Lelliottia_amnigena_S31_bc31__testmultiplegenomes.RAST.CDS.1995 or Lelliottia_amnigena_S31_bc31__testmultiplegenomes.RAST.CDS.1996).
- H2O + NMN => phosphate + N-Ribosylnicotinamide in the cytosol. 5-Nucleotidase (dTMP) (EC 3.1.3.35, 3.1.3.5, 3.1.3.89), encoded by Lelliottia_amnigena_S31_bc31__testmultiplegenomes.RAST.CDS.1676 or (Lelliottia_amnigena_S31_bc31__testmultiplegenomes.RAST.CDS.5866 or Lelliottia_amnigena_S31_bc31__testmultiplegenomes.RAST.CDS.5864 or Lelliottia_amnigena_S31_bc31__testmultiplegenomes.RAST.CDS.5865 or Lelliottia_amnigena_S31_bc31__testmultiplegenomes.RAST.CDS.454 or Lelliottia_amnigena_S31_bc31__testmultiplegenomes.RAST.CDS.456 or Lelliottia_amnigena_S31_bc31__testmultiplegenomes.RAST.CDS.5863 or Lelliottia_amnigena_S31_bc31__testmultiplegenomes.RAST.CDS.455 or Lelliottia_amnigena_S31_bc31__testmultiplegenomes.RAST.CDS.458) or Lelliottia_amnigena_S31_bc31__testmultiplegenomes.RAST.CDS.3720.

Genes: Lelliottia_amnigena_S31_bc31__testmultiplegenomes.RAST.CDS.633, Lelliottia_amnigena_S31_bc31__testmultiplegenomes.RAST.CDS.3283, Lelliottia_amnigena_S31_bc31__testmultiplegenomes.RAST.CDS.2869, Lelliottia_amnigena_S31_bc31__testmultiplegenomes.RAST.CDS.2870, Lelliottia_amnigena_S31_bc31__testmultiplegenomes.RAST.CDS.1101, Lelliottia_amnigena_S31_bc31__testmultiplegenomes.RAST.CDS.1102, Lelliottia_amnigena_S31_bc31__testmultiplegenomes.RAST.CDS.1100, Lelliottia_amnigena_S31_bc31__testmultiplegenomes.RAST.CDS.5749, Lelliottia_amnigena_S31_bc31__testmultiplegenomes.RAST.CDS.4538, Lelliottia_amnigena_S31_bc31__testmultiplegenomes.RAST.CDS.3689, Lelliottia_amnigena_S31_bc31__testmultiplegenomes.RAST.CDS.3688, Lelliottia_amnigena_S31_bc31__testmultiplegenomes.RAST.CDS.1994, Lelliottia_amnigena_S31_bc31__testmultiplegenomes.RAST.CDS.1995, Lelliottia_amnigena_S31_bc31__testmultiplegenomes.RAST.CDS.1996, Lelliottia_amnigena_S31_bc31__testmultiplegenomes.RAST.CDS.1676, Lelliottia_amnigena_S31_bc31__testmultiplegenomes.RAST.CDS.5866, Lelliottia_amnigena_S31_bc31__testmultiplegenomes.RAST.CDS.5864, Lelliottia_amnigena_S31_bc31__testmultiplegenomes.RAST.CDS.5865, Lelliottia_amnigena_S31_bc31__testmultiplegenomes.RAST.CDS.454, Lelliottia_amnigena_S31_bc31__testmultiplegenomes.RAST.CDS.456, Lelliottia_amnigena_S31_bc31__testmultiplegenomes.RAST.CDS.5863, Lelliottia_amnigena_S31_bc31__testmultiplegenomes.RAST.CDS.455, Lelliottia_amnigena_S31_bc31__testmultiplegenomes.RAST.CDS.458, Lelliottia_amnigena_S31_bc31__testmultiplegenomes.RAST.CDS.3720, Lelliottia_amnigena_S31_bc31__testmultiplegenomes.RAST.CDS.2498, Lelliottia_amnigena_S31_bc31__testmultiplegenomes.RAST.CDS.5965, Lelliottia_amnigena_S31_bc31__testmultiplegenomes.RAST.CDS.5966, Lelliottia_amnigena_S31_bc31__testmultiplegenomes.RAST.CDS.5964, Lelliottia_amnigena_S31_bc31__testmultiplegenomes.RAST.CDS.632, Lelliottia_amnigena_S31_bc31__testmultiplegenomes.RAST.CDS.3933

Subsystem: Vitamin B2 metabolism